Lipoprotein biosynthesis (signal peptide cleavage) in Phytoactinopolyspora halotolerans

Class: Protein modification. Proteins placed by automatic annotation (unreviewed entries).

Other members. Genes: lspA (G1H10_23360, A0A6L9SDC5)
